Pyridoxine 5'-phosphate biosynthesis in Pyxidicoccus fallax

Class: Cofactor biosynthesis. Proteins placed by automatic annotation (unreviewed entries).

Sub-pathway: pyridoxine 5'-phosphate from D-erythrose 4-phosphate
Step 3 of 5: phosphoserine transaminase (EC 2.6.1.52). Genes: serC (HG543_46195, A0A848LX45)
  4-(phosphooxy)-L-threonine + 2-oxoglutarate = (R)-3-hydroxy-2-oxo-4-phosphooxybutanoate + L-glutamate [RHEA:16573]
  O-phospho-L-serine + 2-oxoglutarate = 3-phosphooxypyruvate + L-glutamate [RHEA:14329]
Step 5 of 5: pyridoxine 5'-phosphate synthase (EC 2.6.99.2). Genes: pdxJ (HG543_05985, A0A848L7A5)
  3-amino-2-oxopropyl phosphate + 1-deoxy-D-xylulose 5-phosphate = pyridoxine 5'-phosphate + phosphate + 2 H2O + H(+) [RHEA:15265]
